Organism: Candidatus Macondimonas diazotrophica. Proteins placed by automatic annotation (unreviewed entries).

Sub-pathway: glutathione from L-cysteine and L-glutamate
Step 2 of 2: glutathione synthase (EC 6.3.2.3). Genes: gshB (E4680_03760, A0A4Z0FAW9)
  gamma-L-glutamyl-L-cysteine + glycine + ATP = glutathione + ADP + phosphate + H(+) [RHEA:13557]

Pathway: glutathione biosynthesis (sulfur metabolism) in Candidatus Macondimonas diazotrophica.
